A KEGG organism pathway
Organism: Colias croceus (clouded yellow) (Eukaryotes > Animals > Insects > Lepidoptera)
Derived from the reference map by orthology, which does not show that the pathway is active here.

Genes
* Ogg1 (123700240): N-glycosylase/DNA lyase isoform X1 [K03660; EC 3.2.2.-, 4.2.99.18]
* Smug (123699567): single-strand selective monofunctional uracil DNA glycosylase [K10800; EC 3.2.2.-]
* 123691816: DNA-(apurinic or apyrimidinic site) endonuclease-like [K10771; EC 3.1.11.2]
* PNKP (123696429): uncharacterized protein F21D5.5 [K08073; EC 3.1.3.32, 2.7.1.78]
* gkt (123702185): probable tyrosyl-DNA phosphodiesterase isoform X1 [K10862; EC 3.1.4.-]
* 123693496: DNA polymerase beta-like [K02330; EC 2.7.7.7, 4.2.99.-]
* 123691604: high mobility group protein DSP1-like [K10802]
* 123692886: poly [ADP-ribose] polymerase-like isoform X1 [K24070; EC 2.4.2.30]
* 123692887: poly [ADP-ribose] polymerase-like [K24070; EC 2.4.2.30]
* Parg (123693525): poly(ADP-ribose) glycohydrolase isoform X1 [K07759; EC 3.2.1.143]
* Aptx (123694330): aprataxin [K10863; EC 3.6.1.70, 3.6.1.71, 3.6.1.72]
* tam (123701295): DNA polymerase subunit gamma-1, mitochondrial [K02332; EC 2.7.7.7]
* DNAlig3 (123694873): DNA ligase 3 [K10776; EC 6.5.1.1]
* PolD1 (123690884): DNA polymerase delta catalytic subunit [K02327; EC 2.7.7.7]
* PolD2 (123694596): DNA polymerase delta subunit 2 [K02328]
* DNApol-epsilon255 (123699646): DNA polymerase epsilon catalytic subunit 1 [K02324; EC 2.7.7.7]
* DNApol-epsilon58 (123703297): DNA polymerase epsilon subunit 2 [K02325; EC 2.7.7.7]
* Chrac-14 (123703643): DNA polymerase epsilon subunit 3 [K02326; EC 2.7.7.7]
* PolE4 (123692513): DNA polymerase epsilon subunit 4 [K03506; EC 2.7.7.7]
* Pcna (123692241): proliferating cell nuclear antigen [K04802]
* Gnf1 (123699997): replication factor C subunit 1 [K10754]
* RfC4 (123701448): replication factor C subunit 2 [K10755]
* 123705743: replication factor C subunit 4 [K10755]
* RfC3 (123695953): replication factor C subunit 5 [K10756]
* RfC38 (123696785): replication factor C subunit 3 [K10756]
* Fen1 (123701659): flap endonuclease 1 [K04799; EC 3.1.-.-]
* DNAlig1 (123701630): DNA ligase 1 [K10747; EC 6.5.1.1, 6.5.1.6, 6.5.1.7]
* 123702129: DNA-3-methyladenine glycosylase 1-like [K01246; EC 3.2.2.20]

The pathway described above: Base excision repair - Colias croceus (clouded yellow)
KEGG pathway ccrc03410
Class: Genetic Information Processing > Replication and repair

Base excision repair (BER) is the predominant DNA damage repair pathway for the processing of small base lesions, derived from oxidation and alkylation damages. BER is normally defined as DNA repair initiated by lesion-specific DNA glycosylases and completed by either of the two sub-pathways: short-patch BER where only one nucleotide is replaced and long-patch BER where 2-13 nucleotides are replaced. Each sub-pathway of BER relies on the formation of protein complexes that assemble at the site of the DNA lesion and facilitate repair in a coordinated fashion. This process of complex formation appears to provide an increase in specificity and efficiency to the BER pathway, thereby facilitating the maintenance of genome integrity by preventing the accumulation of highly toxic repair intermediates.
